AGORA2 Bacillus andreraoultii KW 12: Tryptophan metabolism
Organism: Bacillus andreraoultii KW 12
9 reactions and 13 genes.

1. Acetyl Coenzyme A C-Acetyltransferase (ACACT1r), EC 2.3.1.9
   2 Acetyl-CoA <=> Acetoacetyl-CoA + CoA  (cytosol)
   Genes: BN1078_RS06715 or (BN1078_RS10330 or BN1078_RS18660 or BN1078_RS09120 or BN1078_RS10295 or BN1078_RS18765) or (BN1078_RS18660 or BN1078_RS10330 or BN1078_RS10295 or BN1078_RS18765 or BN1078_RS09120)

2. anthranilate synthase (ANS), EC 4.1.3.27
   chorismate + L-glutamine => anthranilate + L-glutamate + H+ + Pyruvate  (cytosol)
   Genes: BN1078_RS00825 and BN1078_RS00820

3. anthranilate phosphoribosyltransferase (ANPRT), EC 2.4.2.18
   anthranilate + 5-Phospho-alpha-D-ribose 1-diphosphate => Diphosphate + N-(5-Phospho-D-ribosyl)anthranilate  (cytosol)
   Genes: BN1078_RS00815

4. phosphoribosylanthranilate isomerase (PRAI), EC 5.3.1.24
   N-(5-Phospho-D-ribosyl)anthranilate <=> 1-(2-Carboxyphenylamino)-1-deoxy-D-ribulose 5-phosphate  (cytosol)
   Genes: BN1078_RS00805

5. indole-3-glycerol-phosphate synthase (IGPS), EC 4.1.1.48
   1-(2-Carboxyphenylamino)-1-deoxy-D-ribulose 5-phosphate + H+ => C-(3-Indolyl)-glycerol 3-phosphate + CO2 + H2O  (cytosol)
   Genes: BN1078_RS00810

6. tryptophan synthase (indoleglycerol phosphate) (TRPS1), EC 4.2.1.20
   C-(3-Indolyl)-glycerol 3-phosphate + L-serine => Glyceraldehyde 3-phosphate + H2O + L-tryptophan  (cytosol)
   Genes: BN1078_RS00800 and BN1078_RS00795

7. (1S,2R)-1-C-(indol-3-yl)glycerol 3-phosphate (TRPS3r), EC 4.2.1.20
   C-(3-Indolyl)-glycerol 3-phosphate <=> Glyceraldehyde 3-phosphate + Indole  (cytosol)
   Genes: BN1078_RS00800 and BN1078_RS00795

8. tryptophan synthase (indole) (TRPS2), EC 4.2.1.122, 4.2.1.20
   Indole + L-serine => H2O + L-tryptophan  (cytosol)
   Genes: BN1078_RS00795 and BN1078_RS00800

9. anthranilate synthase 2 (ANS2), EC 4.1.3.27
   chorismate + Ammonium => anthranilate + H2O + H+ + Pyruvate  (cytosol)
   Genes: BN1078_RS00825 and BN1078_RS00820

Genes: BN1078_RS06715, BN1078_RS10330, BN1078_RS18660, BN1078_RS09120, BN1078_RS10295, BN1078_RS18765, BN1078_RS00815, BN1078_RS00825, BN1078_RS00820, BN1078_RS00810, BN1078_RS00805, BN1078_RS00800, BN1078_RS00795